# Sulfur metabolism - Mangrovibacillus cuniculi
KEGG pathway mcui00920
Organism: Mangrovibacillus cuniculi (Prokaryotes > Bacteria > Bacilli > Mangrovibacillus)
Derived from the reference map by orthology, which does not show that the pathway is active here.
Class: Metabolism > Energy metabolism

## Cysteine biosynthesis, serine => cysteine (module M00021, complete in this genome)
(1) L-Serine => O-Acetyl-L-serine. L-Serine + Acetyl-CoA <=> O-Acetyl-L-serine + CoA (R00586, EC 2.3.1.30). Catalysed by serine O-acetyltransferase: cysE (G8O30_14255).
(2) O-Acetyl-L-serine + Hydrogen sulfide => L-Cysteine. O-Acetyl-L-serine + Hydrogen sulfide <=> L-Cysteine + Acetate (R00897, EC 2.5.1.47). Catalysed by cysteine synthase: cysK (G8O30_09980), cysK (G8O30_14070).

## Further reactions
  3'-Phosphoadenylyl sulfate => Adenylyl sulfate. 3'-Phosphoadenylyl sulfate + H2O <=> Adenylyl sulfate + Orthophosphate (R00508, EC 3.1.3.7). Catalysed by bifunctional oligoribonuclease and PAP phosphatase NrnA: G8O30_09650.
  L-Homocysteine => Hydrogen sulfide. L-Homocysteine + H2O <=> Hydrogen sulfide + Ammonia + 2-Oxobutanoate (R01283, EC 4.4.1.2). Catalysed by cystathionine gamma-lyase / homocysteine desulfhydrase: G8O30_08385.
  L-Homoserine => O-Succinyl-L-homoserine. Succinyl-CoA + L-Homoserine <=> CoA + O-Succinyl-L-homoserine (R01777, EC 2.3.1.46). Catalysed by homoserine O-acetyltransferase/O-succinyltransferase: G8O30_11245.

## Other genes on the map
  G8O30_11265: aliphatic sulfonate ABC transporter substrate-binding protein [K15553]
  G8O30_11260: ABC transporter permease [K15554]
  G8O30_11255: ABC transporter ATP-binding protein [K15555; EC 7.6.2.14]

## Modules complete in this genome
  Cysteine biosynthesis, serine => cysteine (M00021)
